thiazole biosynthesis III (eukaryotes)

Organism: Volvox carteri
Source: VcarteriCyc enzyme list, placed on PMN pathways by enzyme name (computationally predicted pathway/genome database)

Reaction steps:
1. glycine + a [protein]-L-cysteine + NAD+ => 2-carboxylate-4-methyl-5-beta-(ethyl adenosine 5-diphosphate) thiazole + nicotinamide + a [protein]-2-aminoprop-2-enoate + 3 H2O + 2 H+ (EC 2.4.2.60; RXNQT-4300)
   enzyme: thiazole synthase (eucaryotic), encoded by Vocar.0025s0048, Vocar.0025s0047
2. 2-carboxylate-4-methyl-5-beta-(ethyl adenosine 5-diphosphate) thiazole + H2O => AMP + 4-methyl-5-(2-phosphooxyethyl)thiazole + CO2 + H+ (RXNQT-4301)
   enzyme: 4-methyl-5-(2-phosphonooxyethyl)thiazole synthase, encoded by Vocar.0025s0048, Vocar.0025s0047

Genes (2): Vocar.0025s0048, Vocar.0025s0047

Identifier: PWY-6909
Pathway class: Thiazole Biosynthesis
Part of: superpathway of thiamine diphosphate biosynthesis III (eukaryotes)
Linked pathways: 4-methyl-5-(2-phosphooxyethyl)thiazole -> thiamine diphosphate biosynthesis IV (eukaryotes)
Evidence in the reference record: experimental
References: PMID 8790291, 18652458, 22031445

Summary (from the reference record of this pathway):
General Background Thiamin diphosphate, also known as vitamin B1, is known to play a fundamental role in energy metabolism. It is an essential cofactor for a variety of enzymes such as transketolase, pyruvate dehydrogenase, pyruvate decarboxylase, and α-ketoglutarate dehydrogenase [PMID 15326535]. Its discovery followed from the original early research on the anti-beriberi factor found in rice bran. Beriberi, a neurological disease, was particularly prevalent in Asia, where the refining of rice resulted in the removal of the thiamin-containing husk. Thiamin is synthesized de novo by microorganisms, plants and some lower eukaryotes (e.g. Plasmodium), but not by higher eukaryotes, which must obtain it through their diet. About This Pathway Thiamin phosphate is formed by the coupling of two moieties, the pyrimidine 4-amino-2-methyl-5-(diphosphomethyl)pyrimidine and the thiazole 4-methyl-5-(2-phosphooxyethyl)thiazole, which are produced by two different pathways. This pathway describes the formation of the thiazole moiety in eukaryotes. Genetic studies in Saccharomyces cerevisiae have demonstrated that THI4 is the only gene required for thiamin thiazole formation [PMID 7941734]. The donor of the sulfur incorporated in adenylated thiazole was elusive for a long time. It has been shown that THI4 promotes a very unusual chemical reaction in which it acts as a co-substrate and supplies the sulfur through an iron-dependent transfer from an internal cysteine amino acid residue (Cys-205) to the reaction product. The reaction converts Cys-205 to 2-aminoprop-2-enoate and renders THI4 inactive. Hence, THI4 represents a single-turnover (suicide) enzyme [PMID 22031445]. Insofar THI4 resembles another single-turnover enzyme, i.e. 4-amino-2-methyl-5-phosphomethylpyrimidine synthase (THI5) which is involved in the pyrimidine moiety formation in Saccharomyces cerevisiae (see 4-amino-2-methyl-5-diphosphomethylpyrimidine biosynthesis (yeast)). The protein, overexpressed in Escherichia coli, copurified with its product (adenylated thiazole) and two additional adenylated intermediates that shed light on its complex mechanism [PMID 18652458]. Similarly, in the plant Arabidopsis thaliana the multifunctional protein THI1 is sufficient for thiazole production. While it has been shown that NAD and glycine are substrates for the enzyme, the exact source of sulfur for THI1 is still not known. The THI1 protein localizes to the chloroplasts, suggesting that this part of the pathway occurs in this organelle [PMID 11575719, 18048325, 17174261, 18332905]. However, THI1 can also localize to the mitochondria [PMID 11575719], and the downstream TPK1 and TPK2 enzymes are both cytosolic in Arabidopsis [PMID 17611796], suggesting that intermediates in the vitamin B1 biosynthesis pathway may need to be transported out of organelles for thiamine diphosphate synthesis to be completed.
